Regulon: F775_25656 targets (part 2 of 4)
Species: Aegilops tauschii
Database: PlantRegMap
Method: promoter scan with the factor's binding motif, no further support

Genes with the motif in their promoter, continued:
F775_08392, F775_08394, F775_08395, F775_08402, F775_08406, F775_08409, F775_08416, F775_08425, F775_08426, F775_08429, F775_08432, F775_08440, F775_08442, F775_08446, F775_08448, F775_08450, F775_08451, F775_08459, F775_08466, F775_08467, F775_08468, F775_08470, F775_08481, F775_08484, F775_08491,
F775_08494, F775_08503, F775_08504, F775_08507, F775_08512, F775_08513, F775_08515, F775_08517, F775_08521, F775_08522, F775_08524, F775_08531, F775_08542, F775_08545, F775_08546, F775_08554, F775_08558, F775_08560, F775_08569, F775_08571, F775_08572, F775_08575, F775_08576, F775_08601, F775_08604,
F775_08606, F775_08608, F775_08609, F775_08611, F775_08616, F775_08618, F775_08620, F775_08621, F775_08623, F775_08626, F775_08637, F775_08645, F775_08646, F775_08647, F775_08655, F775_08657, F775_08668, F775_08679, F775_08685, F775_08692, F775_08694, F775_08704, F775_08713, F775_08715, F775_08716,
F775_08718, F775_08721, F775_08725, F775_08727, F775_08731, F775_08733, F775_08739, F775_08740, F775_08742, F775_08748, F775_08749, F775_08757, F775_08761, F775_08762, F775_08765, F775_08771, F775_08773, F775_08774, F775_08778, F775_08779, F775_08781, F775_08783, F775_08786, F775_08789, F775_08793,
F775_08795, F775_08798, F775_08803, F775_08805, F775_08815, F775_08818, F775_08819, F775_08820, F775_08824, F775_08825, F775_08829, F775_08836, F775_08843, F775_08845, F775_08861, F775_08864, F775_08872, F775_08873, F775_08882, F775_08887, F775_08901, F775_08913, F775_08922, F775_08923, F775_08927,
F775_08928, F775_08931, F775_08937, F775_08939, F775_08942, F775_08945, F775_08947, F775_08949, F775_08951, F775_08952, F775_08958, F775_08967, F775_08968, F775_08970, F775_08973, F775_08974, F775_08977, F775_08981, F775_08988, F775_08991, F775_08993, F775_08997, F775_08998, F775_09002, F775_09003,
F775_09004, F775_09008, F775_09017, F775_09018, F775_09023, F775_09026, F775_09028, F775_09030, F775_09031, F775_09040, F775_09042, F775_09053, F775_09054, F775_09058, F775_09062, F775_09063, F775_09066, F775_09067, F775_09072, F775_09075, F775_09082, F775_09086, F775_09103, F775_09104, F775_09105,
F775_09106, F775_09109, F775_09110, F775_09113, F775_09115, F775_09116, F775_09118, F775_09119, F775_09122, F775_09126, F775_09135, F775_09136, F775_09137, F775_09140, F775_09146, F775_09150, F775_09153, F775_09155, F775_09162, F775_09164, F775_09173, F775_09178, F775_09180, F775_09184, F775_09185,
F775_09187, F775_09192, F775_09198, F775_09199, F775_09202, F775_09205, F775_09207, F775_09212, F775_09227, F775_09231, F775_09232, F775_09234, F775_09235, F775_09239, F775_09241, F775_09242, F775_09244, F775_09248, F775_09256, F775_09263, F775_09265, F775_09282, F775_09284, F775_09295, F775_09301,
F775_09306, F775_09308, F775_09309, F775_09313, F775_09320, F775_09331, F775_09347, F775_09360, F775_09366, F775_09369, F775_09371, F775_09385, F775_09388, F775_09394, F775_09395, F775_09407, F775_09411, F775_09414, F775_09417, F775_09423, F775_09425, F775_09437, F775_09438, F775_09450, F775_09458,
F775_09459, F775_09461, F775_09465, F775_09468, F775_09470, F775_09478, F775_09480, F775_09482, F775_09485, F775_09489, F775_09491, F775_09494, F775_09496, F775_09500, F775_09504, F775_09508, F775_09509, F775_09514, F775_09521, F775_09533, F775_09535, F775_09540, F775_09543, F775_09547, F775_09548,
F775_09552, F775_09557, F775_09563, F775_09564, F775_09565, F775_09566, F775_09568, F775_09571, F775_09572, F775_09577, F775_09578, F775_09582, F775_09585, F775_09600, F775_09610, F775_09614, F775_09616, F775_09619, F775_09621, F775_09623, F775_09624, F775_09626, F775_09635, F775_09638, F775_09645,
F775_09651, F775_09655, F775_09657, F775_09663, F775_09666, F775_09667, F775_09668, F775_09670, F775_09672, F775_09673, F775_09679, F775_09680, F775_09681, F775_09682, F775_09688, F775_09695, F775_09697, F775_09699, F775_09710, F775_09724, F775_09726, F775_09727, F775_09732, F775_09734, F775_09746,
F775_09751, F775_09752, F775_09755, F775_09759, F775_09765, F775_09770, F775_09774, F775_09775, F775_09780, F775_09785, F775_09786, F775_09791, F775_09804, F775_09808, F775_09809, F775_09810, F775_09814, F775_09815, F775_09819, F775_09822, F775_09824, F775_09837, F775_09844, F775_09845, F775_09848,
F775_09849, F775_09853, F775_09856, F775_09857, F775_09860, F775_09868, F775_09869, F775_09870, F775_09875, F775_09885, F775_09886, F775_09900, F775_09904, F775_09908, F775_09910, F775_09913, F775_09922, F775_09925, F775_09928, F775_09929, F775_09931, F775_09933, F775_09943, F775_09945, F775_09946,
F775_09952, F775_09953, F775_09955, F775_09959, F775_09960, F775_09962, F775_09972, F775_09974, F775_09977, F775_09979, F775_09985, F775_09987, F775_09992, F775_09999, F775_10000, F775_10001, F775_10002, F775_10007, F775_10009, F775_10015, F775_10017, F775_10024, F775_10028, F775_10031, F775_10039,
F775_10040, F775_10044, F775_10050, F775_10054, F775_10057, F775_10059, F775_10060, F775_10061, F775_10064, F775_10065, F775_10069, F775_10070, F775_10072, F775_10073, F775_10076, F775_10080, F775_10082, F775_10083, F775_10084, F775_10085, F775_10087, F775_10096, F775_10101, F775_10107, F775_10111,
F775_10114, F775_10115, F775_10116, F775_10117, F775_10118, F775_10123, F775_10125, F775_10131, F775_10139, F775_10148, F775_10155, F775_10156, F775_10162, F775_10167, F775_10168, F775_10176, F775_10181, F775_10187, F775_10189, F775_10190, F775_10192, F775_10197, F775_10200, F775_10201, F775_10204,
F775_10211, F775_10215, F775_10216, F775_10222, F775_10227, F775_10228, F775_10230, F775_10236, F775_10239, F775_10241, F775_10242, F775_10243, F775_10245, F775_10246, F775_10258, F775_10259, F775_10261, F775_10262, F775_10263, F775_10266, F775_10268, F775_10269, F775_10271, F775_10272, F775_10274,
F775_10277, F775_10281, F775_10285, F775_10286, F775_10302, F775_10320, F775_10324, F775_10330, F775_10333, F775_10334, F775_10339, F775_10342, F775_10350, F775_10355, F775_10357, F775_10363, F775_10371, F775_10378, F775_10379, F775_10381, F775_10387, F775_10392, F775_10398, F775_10401, F775_10408,
F775_10412, F775_10415, F775_10416, F775_10434, F775_10441, F775_10448, F775_10455, F775_10459, F775_10468, F775_10470, F775_10473, F775_10474, F775_10475, F775_10478, F775_10492, F775_10493, F775_10498, F775_10499, F775_10505, F775_10513, F775_10516, F775_10525, F775_10532, F775_10533, F775_10534,
F775_10540, F775_10558, F775_10562, F775_10566, F775_10569, F775_10573, F775_10590, F775_10594, F775_10595, F775_10596, F775_10598, F775_10600, F775_10611, F775_10613, F775_10614, F775_10622, F775_10627, F775_10629, F775_10632, F775_10649, F775_10651, F775_10658, F775_10676, F775_10679, F775_10692,
F775_10696, F775_10700, F775_10704, F775_10710, F775_10717, F775_10724, F775_10740, F775_10742, F775_10743, F775_10750, F775_10752, F775_10760, F775_10763, F775_10780, F775_10790, F775_10792, F775_10795, F775_10799, F775_10800, F775_10802, F775_10808, F775_10809, F775_10810, F775_10811, F775_10812,
F775_10813, F775_10814, F775_10821, F775_10824, F775_10827, F775_10831, F775_10832, F775_10833, F775_10844, F775_10845, F775_10849, F775_10866, F775_10869, F775_10871, F775_10875, F775_10877, F775_10879, F775_10884, F775_10887, F775_10895, F775_10898, F775_10899, F775_10903, F775_10904, F775_10906,
F775_10910, F775_10924, F775_10926, F775_10930, F775_10931, F775_10941, F775_10942, F775_10953, F775_10964, F775_10968, F775_10974, F775_10994, F775_10996, F775_11000, F775_11004, F775_11007, F775_11020, F775_11037, F775_11041, F775_11042, F775_11047, F775_11055, F775_11059, F775_11066, F775_11067,
F775_11073, F775_11075, F775_11076, F775_11081, F775_11082, F775_11083, F775_11084, F775_11085, F775_11086, F775_11089, F775_11091, F775_11102, F775_11109, F775_11112, F775_11115, F775_11116, F775_11119, F775_11120, F775_11126, F775_11133, F775_11139, F775_11144, F775_11145, F775_11146, F775_11150,
F775_11153, F775_11154, F775_11165, F775_11172, F775_11185, F775_11187, F775_11188, F775_11193, F775_11200, F775_11203, F775_11204, F775_11208, F775_11213, F775_11215, F775_11222, F775_11223, F775_11226, F775_11229, F775_11232, F775_11236, F775_11239, F775_11245, F775_11250, F775_11252, F775_11253,
F775_11255, F775_11257, F775_11260, F775_11261, F775_11264, F775_11269, F775_11271, F775_11278, F775_11279, F775_11287, F775_11291, F775_11292, F775_11293, F775_11296, F775_11299, F775_11301, F775_11302, F775_11305, F775_11311, F775_11315, F775_11318, F775_11325, F775_11331, F775_11342, F775_11343,
F775_11344, F775_11367, F775_11381, F775_11388, F775_11392, F775_11396, F775_11403, F775_11407, F775_11414, F775_11416, F775_11417, F775_11419, F775_11421, F775_11423, F775_11434, F775_11435, F775_11439, F775_11446, F775_11462, F775_11465, F775_11474, F775_11477, F775_11481, F775_11484, F775_11485,
F775_11487, F775_11490, F775_11491, F775_11493, F775_11496, F775_11507, F775_11511, F775_11512, F775_11514, F775_11516, F775_11517, F775_11520, F775_11528, F775_11532, F775_11533, F775_11536, F775_11539, F775_11541, F775_11544, F775_11557, F775_11565, F775_11566, F775_11567, F775_11569, F775_11575,
F775_11581, F775_11583, F775_11585, F775_11589, F775_11593, F775_11594, F775_11596, F775_11600, F775_11607, F775_11608, F775_11609, F775_11614, F775_11631, F775_11646, F775_11649, F775_11659, F775_11661, F775_11668, F775_11675, F775_11679, F775_11681, F775_11687, F775_11694, F775_11695, F775_11706,
F775_11712, F775_11714, F775_11715, F775_11719, F775_11721, F775_11726, F775_11727, F775_11732, F775_11734, F775_11737, F775_11739, F775_11742, F775_11745, F775_11746, F775_11747, F775_11763, F775_11765, F775_11767, F775_11768, F775_11769, F775_11770, F775_11777, F775_11779, F775_11780, F775_11794,
F775_11796, F775_11797, F775_11798, F775_11823, F775_11827, F775_11831, F775_11843, F775_11846, F775_11853, F775_11858, F775_11861, F775_11863, F775_11866, F775_11869, F775_11878, F775_11880, F775_11883, F775_11892, F775_11897, F775_11902, F775_11910, F775_11913, F775_11914, F775_11915, F775_11916,
F775_11926, F775_11940, F775_11944, F775_11950, F775_11952, F775_11956, F775_11959, F775_11961, F775_11974, F775_11993, F775_11998, F775_12004, F775_12008, F775_12009, F775_12013, F775_12014, F775_12018, F775_12021, F775_12025, F775_12027, F775_12033, F775_12037, F775_12043, F775_12048, F775_12064,
F775_12065, F775_12094, F775_12101, F775_12107, F775_12110, F775_12123, F775_12125, F775_12129, F775_12132, F775_12136, F775_12138, F775_12141, F775_12142, F775_12145, F775_12147, F775_12153, F775_12158, F775_12162, F775_12163, F775_12167, F775_12173, F775_12176, F775_12177, F775_12179, F775_12180,
F775_12186, F775_12189, F775_12190, F775_12192, F775_12199, F775_12211, F775_12213, F775_12215, F775_12218, F775_12224, F775_12228, F775_12230, F775_12231, F775_12232, F775_12233, F775_12240, F775_12246, F775_12249, F775_12250, F775_12251, F775_12252, F775_12255, F775_12265, F775_12269, F775_12270,
F775_12271, F775_12273, F775_12275, F775_12277, F775_12297, F775_12304, F775_12312, F775_12314, F775_12315, F775_12316, F775_12318, F775_12331, F775_12333, F775_12334, F775_12337, F775_12342, F775_12351, F775_12362, F775_12366, F775_12367, F775_12369, F775_12385, F775_12393, F775_12404, F775_12410,
F775_12411, F775_12418, F775_12421, F775_12441, F775_12446, F775_12450, F775_12452, F775_12455, F775_12461, F775_12465, F775_12466, F775_12475, F775_12477, F775_12482, F775_12506, F775_12508, F775_12510, F775_12511, F775_12536, F775_12543, F775_12545, F775_12550, F775_12557, F775_12559, F775_12565,
F775_12568, F775_12584, F775_12590, F775_12592, F775_12593, F775_12602, F775_12603, F775_12613, F775_12615, F775_12616, F775_12617, F775_12619, F775_12628, F775_12635, F775_12651, F775_12662, F775_12663, F775_12666, F775_12668, F775_12676, F775_12691, F775_12692, F775_12705, F775_12709, F775_12720,
F775_12727, F775_12731, F775_12742, F775_12743, F775_12744, F775_12748, F775_12749, F775_12771, F775_12774, F775_12778, F775_12780, F775_12783, F775_12788, F775_12793, F775_12796, F775_12811, F775_12815, F775_12819, F775_12823, F775_12827, F775_12828, F775_12842, F775_12851, F775_12853, F775_12860,
F775_12864, F775_12865, F775_12867, F775_12868, F775_12879, F775_12884, F775_12889, F775_12893, F775_12904, F775_12908, F775_12909, F775_12914, F775_12915, F775_12917, F775_12926, F775_12927, F775_12930, F775_12931, F775_12932, F775_12935, F775_12936, F775_12938, F775_12950, F775_12952, F775_12960,
F775_12972, F775_12975, F775_12978, F775_12987, F775_12992, F775_12993, F775_12996, F775_12997, F775_13011, F775_13014, F775_13016, F775_13019, F775_13027, F775_13032, F775_13039, F775_13057, F775_13061, F775_13062, F775_13064, F775_13065, F775_13079, F775_13081, F775_13083, F775_13084, F775_13097,
F775_13100, F775_13109, F775_13110, F775_13111, F775_13112, F775_13121, F775_13133, F775_13140, F775_13145, F775_13147, F775_13154, F775_13158, F775_13164, F775_13173, F775_13174, F775_13176, F775_13185, F775_13188, F775_13204, F775_13221, F775_13224, F775_13227, F775_13229, F775_13242, F775_13244,
F775_13251, F775_13253, F775_13256, F775_13258, F775_13261, F775_13263, F775_13265, F775_13268, F775_13274, F775_13278, F775_13279, F775_13304, F775_13307, F775_13309, F775_13316, F775_13318, F775_13319, F775_13323, F775_13325, F775_13330, F775_13337, F775_13338, F775_13346, F775_13351, F775_13356,
F775_13358, F775_13372, F775_13376, F775_13377, F775_13382, F775_13385, F775_13390, F775_13391, F775_13394, F775_13397, F775_13399, F775_13402, F775_13404, F775_13407, F775_13419, F775_13433, F775_13438, F775_13441, F775_13451, F775_13455, F775_13457, F775_13463, F775_13465, F775_13467, F775_13477,
F775_13481, F775_13482, F775_13485, F775_13488, F775_13490, F775_13496, F775_13497, F775_13501, F775_13505, F775_13507, F775_13516, F775_13517, F775_13518, F775_13522, F775_13526, F775_13528, F775_13552, F775_13556, F775_13562, F775_13574, F775_13579, F775_13580, F775_13584, F775_13590, F775_13598,
F775_13605, F775_13610, F775_13618, F775_13620, F775_13632, F775_13638, F775_13643, F775_13645, F775_13652, F775_13654, F775_13656, F775_13657, F775_13665, F775_13669, F775_13673, F775_13680, F775_13684, F775_13686, F775_13687, F775_13692, F775_13713, F775_13723, F775_13727, F775_13731, F775_13745,
F775_13758, F775_13760, F775_13764, F775_13782, F775_13787, F775_13793, F775_13795, F775_13796, F775_13797, F775_13798, F775_13803, F775_13804, F775_13810, F775_13814, F775_13820, F775_13822, F775_13827, F775_13831, F775_13835, F775_13838, F775_13853, F775_13855, F775_13856, F775_13858, F775_13862,
F775_13889, F775_13901, F775_13907, F775_13916, F775_13925, F775_13928, F775_13932, F775_13940, F775_13941, F775_13946, F775_13950, F775_13952, F775_13953, F775_13954, F775_13955, F775_13956, F775_13957, F775_13958, F775_13964, F775_13966, F775_13967, F775_13972, F775_13974, F775_13979, F775_13985,
F775_13987, F775_13992, F775_14006, F775_14008, F775_14009, F775_14013, F775_14015, F775_14019, F775_14020, F775_14030, F775_14041, F775_14045, F775_14050, F775_14064, F775_14072, F775_14078, F775_14081, F775_14097, F775_14108, F775_14111, F775_14120, F775_14129, F775_14138, F775_14139, F775_14142,
F775_14144, F775_14150, F775_14154, F775_14160, F775_14163, F775_14166, F775_14171, F775_14172, F775_14177, F775_14180, F775_14183, F775_14188, F775_14191, F775_14192, F775_14197, F775_14200, F775_14214, F775_14215, F775_14217, F775_14230, F775_14250, F775_14251, F775_14252, F775_14254, F775_14256,
F775_14257, F775_14262, F775_14268, F775_14270, F775_14271, F775_14272, F775_14273, F775_14276, F775_14307, F775_14308, F775_14312, F775_14331, F775_14333, F775_14334, F775_14335, F775_14340, F775_14341, F775_14346, F775_14349, F775_14352, F775_14363, F775_14365, F775_14374, F775_14379, F775_14390,
F775_14392, F775_14393, F775_14395, F775_14396, F775_14402, F775_14404, F775_14408, F775_14412, F775_14413, F775_14414, F775_14420, F775_14426, F775_14430, F775_14431, F775_14432, F775_14436, F775_14442, F775_14444, F775_14447, F775_14452, F775_14453, F775_14455, F775_14465, F775_14475, F775_14483,
F775_14488, F775_14491, F775_14493, F775_14500, F775_14504, F775_14521, F775_14523, F775_14528, F775_14530, F775_14531, F775_14534, F775_14542, F775_14549, F775_14551, F775_14554, F775_14559, F775_14560, F775_14562, F775_14563, F775_14564, F775_14574, F775_14579, F775_14589, F775_14603, F775_14604,
F775_14606, F775_14612, F775_14627, F775_14640, F775_14643, F775_14649, F775_14651, F775_14663, F775_14668, F775_14669, F775_14681, F775_14683, F775_14685, F775_14687, F775_14689, F775_14698, F775_14699, F775_14700, F775_14712, F775_14713, F775_14719, F775_14721, F775_14724, F775_14730, F775_14732,
F775_14733, F775_14747, F775_14753, F775_14755, F775_14758, F775_14760, F775_14764, F775_14768, F775_14775, F775_14776, F775_14778, F775_14779, F775_14784, F775_14785, F775_14787, F775_14790, F775_14792, F775_14793, F775_14794, F775_14797, F775_14802, F775_14805, F775_14807, F775_14812, F775_14819,
F775_14820, F775_14830, F775_14839, F775_14840, F775_14842, F775_14852, F775_14853, F775_14857, F775_14859, F775_14860, F775_14861, F775_14879, F775_14880, F775_14884, F775_14891, F775_14893, F775_14910, F775_14913, F775_14918, F775_14924, F775_14925, F775_14926, F775_14940, F775_14941, F775_14945,
F775_14967, F775_14969, F775_14974, F775_14980, F775_14981, F775_14988, F775_14992, F775_15003, F775_15004, F775_15005, F775_15007, F775_15008, F775_15019, F775_15023, F775_15028, F775_15030, F775_15035, F775_15038, F775_15041, F775_15049, F775_15051, F775_15052, F775_15059, F775_15068, F775_15085,
F775_15108, F775_15120, F775_15122, F775_15126, F775_15128, F775_15131, F775_15133, F775_15138, F775_15146, F775_15147, F775_15156, F775_15165, F775_15176, F775_15179, F775_15184, F775_15185, F775_15189, F775_15194, F775_15216, F775_15220, F775_15229, F775_15230, F775_15231, F775_15232, F775_15247,
F775_15248, F775_15258, F775_15280, F775_15281, F775_15288, F775_15290, F775_15294, F775_15304, F775_15311, F775_15315, F775_15324, F775_15339, F775_15342, F775_15352, F775_15357, F775_15364, F775_15365, F775_15366, F775_15371, F775_15376, F775_15385, F775_15386, F775_15388, F775_15389, F775_15391,
F775_15396, F775_15398, F775_15400, F775_15402, F775_15404, F775_15407, F775_15408, F775_15410, F775_15415, F775_15420, F775_15423, F775_15433, F775_15435, F775_15437, F775_15444, F775_15456, F775_15468, F775_15474, F775_15477, F775_15482, F775_15508, F775_15511, F775_15518, F775_15521, F775_15530,
F775_15532, F775_15543, F775_15550, F775_15552, F775_15564, F775_15565, F775_15575, F775_15580, F775_15583, F775_15586, F775_15588, F775_15594, F775_15596, F775_15615, F775_15628, F775_15629, F775_15649, F775_15652, F775_15667, F775_15674, F775_15676, F775_15680, F775_15688, F775_15690, F775_15692,
F775_15699, F775_15705, F775_15708, F775_15721, F775_15724, F775_15726, F775_15729, F775_15737, F775_15738, F775_15742, F775_15748, F775_15750, F775_15759, F775_15762, F775_15764, F775_15769, F775_15778, F775_15789, F775_15792, F775_15794, F775_15799, F775_15807, F775_15810, F775_15812, F775_15821,
F775_15825, F775_15826, F775_15827, F775_15831, F775_15837, F775_15840, F775_15843, F775_15861, F775_15863, F775_15873, F775_15874, F775_15876, F775_15880, F775_15883, F775_15889, F775_15892, F775_15893, F775_15894, F775_15898, F775_15907, F775_15908, F775_15909, F775_15912, F775_15928, F775_15934,
F775_15937, F775_15941, F775_15946, F775_15947, F775_15953, F775_15956, F775_15971, F775_15974, F775_15981, F775_15983, F775_16000, F775_16002, F775_16006, F775_16009, F775_16016, F775_16021, F775_16022, F775_16026, F775_16028, F775_16029, F775_16030, F775_16034, F775_16051, F775_16056, F775_16059,
F775_16063, F775_16083, F775_16085, F775_16100, F775_16101, F775_16103, F775_16105, F775_16111, F775_16112, F775_16119, F775_16124, F775_16128, F775_16130, F775_16135, F775_16139, F775_16141, F775_16144, F775_16149, F775_16151, F775_16152, F775_16167, F775_16171, F775_16172, F775_16175, F775_16176,
F775_16184, F775_16192, F775_16201, F775_16203, F775_16213, F775_16231, F775_16235, F775_16238, F775_16239, F775_16240, F775_16243, F775_16247, F775_16251, F775_16272, F775_16273, F775_16277, F775_16283, F775_16286, F775_16301, F775_16305, F775_16321, F775_16325, F775_16329, F775_16333, F775_16335,
F775_16345, F775_16346, F775_16348, F775_16350, F775_16352, F775_16358, F775_16360, F775_16361, F775_16370, F775_16375, F775_16376, F775_16378, F775_16380, F775_16381, F775_16393, F775_16406, F775_16414, F775_16422, F775_16439, F775_16440, F775_16448, F775_16449, F775_16452, F775_16454, F775_16456,
F775_16464, F775_16467, F775_16470, F775_16474, F775_16476, F775_16487, F775_16494, F775_16498, F775_16510, F775_16511, F775_16528, F775_16530, F775_16534, F775_16553, F775_16559, F775_16560, F775_16562, F775_16563, F775_16575, F775_16578, F775_16582, F775_16591, F775_16592, F775_16593, F775_16596,
F775_16597, F775_16602, F775_16621, F775_16631, F775_16633, F775_16635, F775_16638, F775_16643, F775_16651, F775_16653, F775_16674, F775_16678, F775_16690, F775_16692, F775_16703, F775_16705, F775_16706, F775_16709, F775_16711, F775_16725, F775_16729, F775_16742, F775_16748, F775_16752, F775_16758,
F775_16762, F775_16765, F775_16766, F775_16776, F775_16783, F775_16793, F775_16798, F775_16799, F775_16800, F775_16804, F775_16805, F775_16807, F775_16808, F775_16813, F775_16816, F775_16820, F775_16829, F775_16833, F775_16841, F775_16842, F775_16851, F775_16859, F775_16872, F775_16873, F775_16875,
F775_16884, F775_16893, F775_16898, F775_16901, F775_16903, F775_16904, F775_16908, F775_16920, F775_16934, F775_16935, F775_16936, F775_16937, F775_16939, F775_16942, F775_16943, F775_16945, F775_16956, F775_16958, F775_16959, F775_16960, F775_16963, F775_16972, F775_16973, F775_16983, F775_16993,
F775_17005, F775_17007, F775_17012, F775_17024, F775_17031, F775_17035, F775_17036, F775_17050, F775_17051, F775_17052, F775_17054, F775_17060, F775_17062, F775_17070, F775_17071, F775_17072, F775_17073, F775_17074, F775_17079, F775_17081, F775_17083, F775_17090, F775_17094, F775_17098, F775_17115,
F775_17117, F775_17118, F775_17127, F775_17145, F775_17146, F775_17148, F775_17151, F775_17155, F775_17156, F775_17157, F775_17162, F775_17166, F775_17167, F775_17187, F775_17188, F775_17193, F775_17199, F775_17201, F775_17202, F775_17205, F775_17214, F775_17220, F775_17222, F775_17227, F775_17233,
F775_17234, F775_17236, F775_17251, F775_17255, F775_17257, F775_17261, F775_17263, F775_17278, F775_17285, F775_17292, F775_17298, F775_17304, F775_17314, F775_17323, F775_17328, F775_17337, F775_17342, F775_17347, F775_17348, F775_17366, F775_17368, F775_17369, F775_17375, F775_17379, F775_17386,
F775_17389, F775_17394, F775_17395, F775_17397, F775_17401, F775_17416, F775_17424, F775_17442, F775_17446, F775_17447, F775_17451, F775_17454, F775_17455, F775_17461, F775_17469, F775_17472, F775_17475, F775_17480, F775_17494, F775_17497, F775_17499, F775_17513, F775_17516, F775_17520, F775_17524,
F775_17525, F775_17528, F775_17532, F775_17540, F775_17547, F775_17549, F775_17555, F775_17564, F775_17580, F775_17581, F775_17583, F775_17584, F775_17588, F775_17591, F775_17592, F775_17595, F775_17597, F775_17602, F775_17617, F775_17625, F775_17631, F775_17632, F775_17636, F775_17638, F775_17645,
F775_17646, F775_17651, F775_17655, F775_17669, F775_17672, F775_17681, F775_17683, F775_17687, F775_17692, F775_17696, F775_17697, F775_17707, F775_17708, F775_17710, F775_17716, F775_17720, F775_17722, F775_17730, F775_17737, F775_17740, F775_17747, F775_17754, F775_17756, F775_17762, F775_17767,
F775_17769, F775_17781, F775_17791, F775_17803, F775_17819, F775_17820, F775_17829, F775_17831, F775_17834, F775_17840, F775_17853, F775_17865, F775_17868, F775_17884, F775_17893, F775_17894, F775_17895, F775_17898, F775_17907, F775_17908, F775_17909, F775_17910, F775_17920, F775_17936, F775_17937,
F775_17942, F775_17946, F775_17949, F775_17950, F775_17956, F775_17959, F775_17961, F775_17963, F775_17967, F775_17970, F775_17981, F775_18005, F775_18012, F775_18014, F775_18015, F775_18020, F775_18026, F775_18028, F775_18030, F775_18031, F775_18034, F775_18040, F775_18044, F775_18048, F775_18049,
F775_18050, F775_18054, F775_18062, F775_18063, F775_18072, F775_18075, F775_18076, F775_18077, F775_18080, F775_18100, F775_18123, F775_18124, F775_18127, F775_18142, F775_18145, F775_18148, F775_18149, F775_18151, F775_18154, F775_18156, F775_18160, F775_18164, F775_18167, F775_18178, F775_18179,
F775_18183, F775_18189, F775_18198, F775_18202, F775_18209, F775_18210, F775_18217, F775_18219, F775_18223, F775_18224, F775_18232, F775_18235, F775_18242, F775_18244, F775_18248, F775_18250, F775_18253, F775_18256, F775_18257, F775_18265, F775_18269, F775_18274, F775_18285, F775_18286, F775_18296,
F775_18299, F775_18303, F775_18309, F775_18311, F775_18313, F775_18317, F775_18319, F775_18324, F775_18331, F775_18338, F775_18344, F775_18350, F775_18355, F775_18370, F775_18373, F775_18375, F775_18383, F775_18385, F775_18390, F775_18391, F775_18400, F775_18403, F775_18405, F775_18435, F775_18436
